Peptidoglycan biosynthesis in Moraxella porci DSM 25326

Class: Cell wall biogenesis. Proteins placed by automatic annotation (unreviewed entries).

Member: D-alanine--D-alanine ligase (EC 6.3.2.4). Genes: ddl (B0681_07090, A0A1T0CQ24)
  2 D-alanine + ATP = D-alanyl-D-alanine + ADP + phosphate + H(+) [RHEA:11224]
Member: UDP-N-acetylmuramate dehydrogenase (EC 1.3.1.98). Genes: murB (B0681_05000, A0A1T0CSR0)
  UDP-N-acetyl-alpha-D-muramate + NADP(+) = UDP-N-acetyl-3-O-(1-carboxyvinyl)-alpha-D-glucosamine + NADPH + H(+) [RHEA:12248]
Member: glutamate racemase (EC 5.1.1.3). Genes: murI (B0681_06535, A0A1T0CR50)
  L-glutamate = D-glutamate [RHEA:12813]
Member: UDP-N-acetylmuramoyl-L-alanine--D-glutamate ligase (EC 6.3.2.9). Genes: murD (B0681_09435, A0A1T0CNC8)
  UDP-N-acetyl-alpha-D-muramoyl-L-alanine + D-glutamate + ATP = UDP-N-acetyl-alpha-D-muramoyl-L-alanyl-D-glutamate + ADP + phosphate + H(+) [RHEA:16429]
Member: UDP-N-acetylglucosamine 1-carboxyvinyltransferase (EC 2.5.1.7). Genes: murA (B0681_02965, A0A1T0CUV0)
  phosphoenolpyruvate + UDP-N-acetyl-alpha-D-glucosamine = UDP-N-acetyl-3-O-(1-carboxyvinyl)-alpha-D-glucosamine + phosphate [RHEA:18681]
Member: UDP-N-acetylmuramate--L-alanine ligase (EC 6.3.2.8). Genes: murC (B0681_07095, A0A1T0CQ18)
  UDP-N-acetyl-alpha-D-muramate + L-alanine + ATP = UDP-N-acetyl-alpha-D-muramoyl-L-alanine + ADP + phosphate + H(+) [RHEA:23372]
Member: UDP-N-acetylmuramoyl-L-alanyl-D-glutamate--2,6-diaminopimelate ligase (EC 6.3.2.13). Genes: murE (B0681_03170, A0A1T0CUX6)
  UDP-N-acetyl-alpha-D-muramoyl-L-alanyl-D-glutamate + meso-2,6-diaminopimelate + ATP = UDP-N-acetyl-alpha-D-muramoyl-L-alanyl-gamma-D-glutamyl-meso-2,6-diaminopimelate + ADP + phosphate + H(+) [RHEA:23676]
Member: peptidoglycan glycosyltransferase (EC 2.4.99.28). Genes: B0681_06265 (A0A1T0CRV1), mtgA (B0681_01680, A0A1T0CW82)
  [GlcNAc-(1->4)-Mur2Ac(oyl-L-Ala-gamma-D-Glu-L-Lys-D-Ala-D-Ala)](n)-di-trans,octa-cis-undecaprenyl diphosphate + beta-D-GlcNAc-(1->4)-Mur2Ac(oyl-L-Ala-gamma-D-Glu-L-Lys-D-Ala-D-Ala)-di-trans,octa-cis-undecaprenyl diphosphate = [GlcNAc-(1->4)-Mur2Ac(oyl-L-Ala-gamma-D-Glu-L-Lys-D-Ala-D-Ala)](n+1)-di-trans,octa-cis-undecaprenyl diphosphate + di-trans,octa-cis-undecaprenyl diphosphate + H(+) [RHEA:23708]
Member: UDP-N-acetylmuramoyl-tripeptide--D-alanyl-D-alanine ligase (EC 6.3.2.10). Genes: murF (B0681_03165, A0A1T0CUY8)
  D-alanyl-D-alanine + UDP-N-acetyl-alpha-D-muramoyl-L-alanyl-gamma-D-glutamyl-meso-2,6-diaminopimelate + ATP = UDP-N-acetyl-alpha-D-muramoyl-L-alanyl-gamma-D-glutamyl-meso-2,6-diaminopimeloyl-D-alanyl-D-alanine + ADP + phosphate + H(+) [RHEA:28374]
Member: phospho-N-acetylmuramoyl-pentapeptide-transferase (EC 2.7.8.13). Genes: mraY (B0681_03160, A0A1T0CV06)
  UDP-N-acetyl-alpha-D-muramoyl-L-alanyl-gamma-D-glutamyl-meso-2,6-diaminopimeloyl-D-alanyl-D-alanine + di-trans,octa-cis-undecaprenyl phosphate = di-trans,octa-cis-undecaprenyl diphospho-N-acetyl-alpha-D-muramoyl-L-alanyl-D-glutamyl-meso-2,6-diaminopimeloyl-D-alanyl-D-alanine + UMP [RHEA:28386]
Member: undecaprenyldiphospho-muramoylpentapeptide beta-N-acetylglucosaminyltransferase (EC 2.4.1.227). Genes: murG (B0681_07100, A0A1T0CQ55)
  di-trans,octa-cis-undecaprenyl diphospho-N-acetyl-alpha-D-muramoyl-L-alanyl-D-glutamyl-meso-2,6-diaminopimeloyl-D-alanyl-D-alanine + UDP-N-acetyl-alpha-D-glucosamine = di-trans,octa-cis-undecaprenyl diphospho-[N-acetyl-alpha-D-glucosaminyl-(1->4)]-N-acetyl-alpha-D-muramoyl-L-alanyl-D-glutamyl-meso-2,6-diaminopimeloyl-D-alanyl-D-alanine + UDP + H(+) [RHEA:31227]
Other members. Genes: murJ (B0681_07650, A0A1T0CPY2), B0681_00310 (A0A1T0CVL6), B0681_01160 (A0A1T0CW33)
